# Mdfi
Organism: Rattus norvegicus (translated from human by orthology)
Evidence: text mining, prediction, high-throughput screens or automatic expansion of pathway diagrams; not curated as such by hand
Identifier: A6JIH8

Text-mined or predicted regulation:
1. Transcription factors without a cited paper, each regulates transcription of Mdfi: Batf, Ebf1, Ep300, Spi1 [ENCODE-distal]; Egr1, Esr1, Ets1, Foxa1, Hnf4a, Tfap2c, Zfp263 [PAZAR, DoRothEA confidence D]; Foxp2 [ReMap, DoRothEA confidence D]